A KEGG organism pathway
Organism: Eulemur rufifrons (Bennett's brown lemur) (Eukaryotes > Animals > Mammals > Primates)
The steps and any description are KEGG's general ones. This genome's genes are matched to them by orthology.
Only part of this genome's gene assignments is listed here.

[Interactions and regulation (reference wiring, genes placed by orthology)]
- PTPN11 inhibits VAV2/VAV3/VAV1 and LAT/LAT2 by dephosphorylation.
- VAV2/VAV3/VAV1 activates RAC1/RAC2/RAC3.
- LAT/LAT2 activates GRB2.
- GRB2 activates SOS2/SOS1.
- SOS2/SOS1 activates HRAS/KRAS/NRAS.
- HRAS/KRAS/NRAS activates BRAF/RAF1/ARAF.
- BRAF/RAF1/ARAF activates MAP2K1/MAP2K2 by phosphorylation.
- MAP2K1/MAP2K2 activates MAPK3/MAPK1 by phosphorylation.
- MAPK3/MAPK1 acts indirectly on TNF, CSF2 and IFNG.
- IFNG activates IFNGR1/IFNGR2 and IFNAR1 group (IFNAR1, IFNAR2, IFNGR1, IFNGR2).
- IFNGR1/IFNGR2 acts indirectly on FAS.
- IFNAR1 group acts indirectly on TNFSF10.
- ICAM1/ICAM2 activates the complex of ITGAL + ITGB2.
- ICAM1/ICAM2 activates the complex of ITGB2 + ITGAL.
- The complex of ITGB2 + ITGAL activates PTK2B and VAV2/VAV3/VAV1.
- PTK2B activates RAC1/RAC2/RAC3.
- SH3BP2 binds VAV2/VAV3/VAV1 and PLCG1/PLCG2.
- PLCG1/PLCG2 activates VAV2/VAV3/VAV1.
- FYN activates FCER1G and CD247 by phosphorylation.
- CD247 activates SYK.
- CD247 binds 138389814 [FCGR3] and NCR3.
- SYK activates PIK3CA group (PIK3CA, PIK3CB, PIK3CD, PIK3R2, PIK3R1, 138390622 [PIK3R1_2_3]) and SHC1 group (SHC1, SHC2, SHC3, SHC4).
- SYK activates LAT/LAT2 and LAT by phosphorylation.
- SHC1 group activates GRB2.
- PIK3CA group activates RAC1/RAC2/RAC3.
- LAT activates GRB2 and PLCG1/PLCG2.
- FCER1G activates SYK.
- FCER1G binds 138389814 [FCGR3] and NCR3.
- CD48 activates CD244.
- CD244 activates SH2D1B, SH2D1A and LAT.
- SH2D1A activates FYN.
- FYN activates CD244 by phosphorylation.
- HCST activates PLCG1/PLCG2, PIK3CA group and GRB2.
- PPP3CB group (PPP3CB, PPP3CC, PPP3CA, PPP3R2, PPP3R1) activates NFATC2/NFATC1 by dephosphorylation.
- NFATC2/NFATC1 acts indirectly on TNF and CSF2.
- IFNG group (IFNG, IFNB1, 138387312 [IFNA], 138387315 [IFNA]) activates IFNAR1 group.
- FASLG activates FAS.
- 138378518 [GZMB] activates CASP3 and BID.

[Genes]
- PIK3CA (138386476): phosphatidylinositol-4,5-bisphosphate 3-kinase catalytic subunit alpha/beta/delta [K00922; EC 2.7.1.153]
- PIK3CB (138386643): phosphatidylinositol-4,5-bisphosphate 3-kinase catalytic subunit alpha/beta/delta [K00922; EC 2.7.1.153]
- PIK3CD (138390436): phosphatidylinositol-4,5-bisphosphate 3-kinase catalytic subunit alpha/beta/delta [K00922; EC 2.7.1.153]
- PLCG1 (138401153): phosphatidylinositol phospholipase C, gamma-1 [K01116; EC 3.1.4.11]
- 138378518: granzyme B [K01353; EC 3.4.21.79]
- CASP3 (138399057): caspase 3 [K02187; EC 3.4.22.56]
- PIK3R2 (138388382): phosphoinositide-3-kinase regulatory subunit alpha/beta/delta [K02649]
- 138390622: phosphoinositide-3-kinase regulatory subunit alpha/beta/delta [K02649]
- PIK3R1 (138398271): phosphoinositide-3-kinase regulatory subunit alpha/beta/delta [K02649]
- PRKCA (138392202): classical protein kinase C alpha type [K02677; EC 2.7.11.13]
- HRAS (138384729): GTPase HRas [K02833]
- SOS2 (138394642): son of sevenless [K03099]
- SOS1 (138399764): son of sevenless [K03099]
- TNF (138395379): tumor necrosis factor superfamily, member 2 [K03156]
- PPP3CB (138376633): serine/threonine-protein phosphatase 2B catalytic subunit [K04348; EC 3.1.3.16]
- PPP3CC (138393730): serine/threonine-protein phosphatase 2B catalytic subunit [K04348; EC 3.1.3.16]
- PPP3CA (138393934): serine/threonine-protein phosphatase 2B catalytic subunit [K04348; EC 3.1.3.16]
- GRB2 (138392224): growth factor receptor-bound protein 2 [K04364]
- BRAF (138377615): B-Raf proto-oncogene serine/threonine-protein kinase [K04365; EC 2.7.11.1]
- RAF1 (138392974): RAF proto-oncogene serine/threonine-protein kinase [K04366; EC 2.7.11.1]
- MAP2K1 (138392142): mitogen-activated protein kinase kinase 1 [K04368; EC 2.7.12.2]
- MAP2K2 (138390757): mitogen-activated protein kinase kinase 2 [K04369; EC 2.7.12.2]
- MAPK3 (138394041): mitogen-activated protein kinase 1/3 [K04371; EC 2.7.11.24]
- MAPK1 (138401920): mitogen-activated protein kinase 1/3 [K04371; EC 2.7.11.24]
- FASLG (138389766): tumor necrosis factor ligand superfamily member 6 [K04389]
- FAS (138376235): tumor necrosis factor receptor superfamily member 6 [K04390]
- RAC1 (138394525): Ras-related C3 botulinum toxin substrate 1 [K04392]
- NFATC1 (138383435): nuclear factor of activated T-cells, cytoplasmic 1 [K04446]
- IFNG (138396723): interferon gamma [K04687]
- TNFSF10 (138387995): tumor necrosis factor ligand superfamily member 10 [K04721]
- BID (138396792): BH3 interacting domain death agonist [K04726]
- IFNAR1 (138386108): interferon receptor 1 [K05130]
- IFNAR2 (138387855): interferon receptor 2 [K05131]
- IFNGR1 (138395265): interferon gamma receptor 1 [K05132]
- IFNGR2 (138387854): interferon gamma receptor 2 [K05133]
- 138387312: interferon alpha-10-like [K05414]
- 138387315: interferon alpha-10-like [K05414]
- IFNB1 (138387304): interferon beta [K05415]
- CSF2 (138393020): granulocyte-macrophage colony-stimulating factor [K05427]
- FYN (138395083): tyrosine-protein kinase Fyn [K05703; EC 2.7.10.2]
- ITGAL (138394249): integrin alpha L [K05718]
- VAV2 (138388553): guanine nucleotide exchange factor VAV [K05730]
- VAV3 (138390189): guanine nucleotide exchange factor VAV [K05730]
- VAV1 (138401283): guanine nucleotide exchange factor VAV [K05730]
- SYK (138387099): spleen tyrosine kinase [K05855; EC 2.7.10.2]
- LCK (138389323): lymphocyte cell-specific protein tyrosine kinase [K05856; EC 2.7.10.2]
- PLCG2 (138402189): phosphatidylinositol phospholipase C, gamma-2 [K05859; EC 3.1.4.11]
- PTK2B (138393596): focal adhesion kinase 2 [K05871; EC 2.7.10.2]
- PPP3R2 (138387451): serine/threonine-protein phosphatase 2B regulatory subunit [K06268]
- PPP3R1 (138399601): serine/threonine-protein phosphatase 2B regulatory subunit [K06268]
- SHC1 (138390807): SHC-transforming protein 1 [K06279]
- CD247 (138390206): CD3Z antigen, zeta polypeptide [K06453]
- 138389814: low affinity immunoglobulin gamma Fc receptor III [K06463]
- ITGB2 (138386042): integrin beta 2 [K06464]
- CD48 (138389838): CD48 antigen [K06479]
- ICAM1 (138389668): intercellular adhesion molecule 1 [K06490]
- ICAM2 (138391702): intercellular adhesion molecule 2 [K06523]
- CD244 (138390321): natural killer cell receptor 2B4 [K06582]
- NCR2 (138395931): natural cytotoxicity triggering receptor 2 [K06742]
- NCR3 (138395750): natural cytotoxicity triggering receptor 3 [K06743]
- PTPN11 (138401445): tyrosine-protein phosphatase non-receptor type 11 [K07293; EC 3.1.3.48]
- LAT (138394600): linker for activation of T cells family member 1 [K07362]
- PRF1 (138376307): perforin 1 [K07818]
- KRAS (138397627): GTPase KRas [K07827]
- NRAS (138390105): GTPase NRas [K07828]
- RAC2 (138396381): Ras-related C3 botulinum toxin substrate 2 [K07860]
- RAC3 (138391813): Ras-related C3 botulinum toxin substrate 3 [K07861]
- FCER1G (138389825): high affinity immunoglobulin epsilon receptor subunit gamma [K07983]
- SH3BP2 (138401168): SH3-domain binding protein 2 [K07984]
- HCST (138374827): hematopoietic cell signal transducer [K07988]
- SH2D1B (138389807): SH2 domain-containing protein 1B [K07989]
- SH2D1A (138378094): SH2 domain-containing protein 1A [K07990]
- ARAF (138379095): A-Raf proto-oncogene serine/threonine-protein kinase [K08845; EC 2.7.11.1]
- NFATC2 (138400739): nuclear factor of activated T-cells, cytoplasmic 2 [K17332]
- SHC2 (138374123): SHC-transforming protein 2 [K17447]
- SHC3 (138387115): SHC-transforming protein 3 [K17448]
- SHC4 (138376166): SHC-transforming protein 4 [K17449]
- PRKCB (138394202): classical protein kinase C beta type [K19662; EC 2.7.11.13]
- PRKCG (138374514): classical protein kinase C gamma type [K19663; EC 2.7.11.13]
- 138396752: NKG2-C type II integral membrane protein-like [K24233]
- 138396753: NKG2-C type II integral membrane protein-like [K24233]
- LAT2 (138394280): linker for activation of T-cells family member 2 [K26356]

This pathway is Natural killer cell mediated cytotoxicity - Eulemur rufifrons (Bennett's brown lemur).
KEGG pathway eruf04650
Class: Organismal Systems > Immune system

Natural killer (NK) cells are lymphocytes of the innate immune system that are involved in early defenses against both allogeneic (nonself) cells and autologous cells undergoing various forms of stress, such as infection with viruses, bacteria, or parasites or malignant transformation. Although NK cells do not express classical antigen receptors of the immunoglobulin gene family, such as the antibodies produced by B cells or the T cell receptor expressed by T cells, they are equipped with various receptors whose engagement allows them to discriminate between target and nontarget cells. Activating receptors bind ligands on the target cell surface and trigger NK cell activation and target cell lysis. However Inhibitory receptors recognize MHC class I molecules (HLA) and inhibit killing by NK cells by overruling the actions of the activating receptors. This inhibitory signal is lost when the target cells do not express MHC class I and perhaps also in cells infected with virus, which might inhibit MHC class I exprssion or alter its conformation. The mechanism of NK cell killing is the same as that used by the cytotoxic T cells generated in an adaptive immune response; cytotoxic granules are released onto the surface of the bound target cell, and the effector proteins they contain penetrate the cell membrane and induce programmed cell death.
